Organism: Cellulophaga fucicola. Proteins placed by automatic annotation (unreviewed entries).

Sub-pathway: CTP from cytidine
Step 1 of 3: uridine/cytidine kinase (EC 2.7.1.48). Genes: SAMN05660313_01019 (A0A1K1MX55)
  cytidine + ATP = CMP + ADP + H(+) [RHEA:24674]
  uridine + ATP = UMP + ADP + H(+) [RHEA:16825]

Pathway: CTP biosynthesis via salvage pathway (pyrimidine metabolism) in Cellulophaga fucicola.
